Organism: Photobacterium marinum. Proteins placed by automatic annotation (unreviewed entries).

Sub-pathway: L-cysteine from L-serine
Step 1 of 2: serine O-acetyltransferase (EC 2.3.1.30). Genes: C942_03064 (L8J527)
  L-serine + acetyl-CoA = O-acetyl-L-serine + CoA [RHEA:24560]
Step 2 of 2: cysteine synthase (EC 2.5.1.47). Genes: C942_01723 (L8J8L4)
  O-acetyl-L-serine + hydrogen sulfide = L-cysteine + acetate [RHEA:14829]

Pathway: L-cysteine biosynthesis (amino-acid biosynthesis) in Photobacterium marinum.
